EMBL GEMs Chryseobacterium piperi CTM: Lipids
Organism: Chryseobacterium piperi CTM
7 reactions and 7 genes.
The model file names no subsystems; reactions are grouped by the subsystem or pathway that their identifiers have in BiGG, VMH, KEGG or MetaCyc, so a group may be only a fragment of its pathway.

1. Acetyl CoA C acyltransferase  decanoyl CoA (ACACT5r_1), EC 2.3.1.16
   Acetyl-CoA + Decanoyl CoA <-> 3-Oxododecanoyl-CoA + CoA  (cytosol)
   Genes: WP_034686606.1

2. Acetyl CoA C acyltransferase  dodecanoyl CoA (ACACT6r_1)
   Acetyl-CoA + Dodecanoyl CoA n C120CoA <-> 3-Oxotetradecanoyl-CoA + CoA  (cytosol)
   Genes: WP_034686606.1

3. Acyl CoA dehydrogenase  2 methylbutnoyl CoA (ACOAD20), EC 1.3.99.2
   O2 + 2 2-Methylbutanoyl-CoA -> 2 H2O + 2 Trans-2-Methylbut-2-enoyl-CoA  (cytosol)
   Genes: WP_034686333.1 or WP_034686608.1

4. Acyl CoA dehydrogenase  decanoyl CoA (ACOAD4_1), EC 1.1.1, 1.3.99.3
   NAD+ + Decanoyl CoA <-> Trans-Dec-2-enoyl-CoA + H+ + NADH  (cytosol)
   Genes: WP_034685444.1

5. Acyl CoA dehydrogenase  dodecanoyl CoA (ACOAD5_1)
   NAD+ + Dodecanoyl CoA n C120CoA <-> H+ + NADH + Trans Dodec 2 enoyl CoA  (cytosol)
   Genes: WP_034685444.1

6. 3 hydroxyacyl CoA dehydrogenase (HACOADr)
   NAD+ + 3-Hydroxy-2-methylpropanoate -> H+ + NADH + S Methylmalonate semialdehyde  (cytosol)
   Genes: WP_034686604.1

7. B-ketoacyl synthetase (n-C14:0) (KAS2), EC 2.3.1.41
   Acetyl-CoA + 17 H+ + 6 Malonyl-CoA + 12 NADPH -> 6 CO2 + 7 CoA + 5 H2O + 12 NADP+ + Tetradecanoate (n-C14:0)  (cytosol)
   Genes: WP_034680644.1 and WP_034687670.1